EMBL GEMs Stappia stellulata DSM 5886: Fatty Acid Degradation
Organism: Stappia stellulata DSM 5886
3 reactions and 8 genes.
The model file names no subsystems; reactions are grouped by the subsystem or pathway that their identifiers have in BiGG, VMH, KEGG or MetaCyc, so a group may be only a fragment of its pathway.

- Crotonoyl-CoA + H+ + NADH → Butanoyl-CoA + NAD+ in the cytosol. Acyl-CoA dehydrogenase (butanoyl-CoA) (EC 1.3.99.2), encoded by WP_029056834.1 or WP_029058626.1 or WP_029059576.1 or WP_037546254.1.
- H+ + Trans-Hex-2-enoyl-CoA + NADH → Hexanoyl-CoA (n-C6:0CoA) + NAD+ in the cytosol. Acyl-CoA dehydrogenase (hexanoyl-CoA) (EC 1.3.1.44), encoded by WP_029056834.1 or WP_029059576.1 or WP_037546254.1.
- ATP + CoA + Tetradecanoate (n-C14:0) → AMP + Diphosphate + Tetradecanoyl-CoA (n-C14:0CoA) in the cytosol. Fatty acid  CoA ligase  tetradecanoate, encoded by WP_029057907.1 or WP_029058909.1 or WP_029059950.1 or WP_051242583.1.

Genes: WP_029056834.1, WP_029058626.1, WP_029059576.1, WP_037546254.1, WP_029057907.1, WP_029058909.1, WP_029059950.1, WP_051242583.1